EMBL GEMs Kordia jejudonensis SSK3 3: Riboflavin metabolism
Organism: Kordia jejudonensis SSK3 3
3 reactions and 4 genes.
The model file names no subsystems; reactions are grouped by the subsystem or pathway that their identifiers have in BiGG, VMH, KEGG or MetaCyc, so a group may be only a fragment of its pathway.

- FMN + H2O => Phosphate + Riboflavin in the cytosol. ACP1 FMN (EC 3.1.3.2), encoded by WP_046756537.1.
- GTP + 3 H2O => Formate + 2 H+ + Diphosphate + 2 5 Diamino 6 hydroxy 4 5 phosphoribosylamino pyrimidine in the cytosol. GTP cyclohydrolase II, encoded by WP_046755087.1 or WP_046756085.1.
- H+ + H2O + 2 5 Diamino 6 hydroxy 4 5 phosphoribosylamino pyrimidine => 5-Amino-6-(5'-phosphoribosylamino)uracil + Ammonium in the cytosol. Diaminohydroxyphosphoribosylaminopyrimidine deaminase, encoded by WP_046758830.1.

Genes: WP_046756537.1, WP_046758830.1, WP_046755087.1, WP_046756085.1